# Protein biosynthesis > organelle machinery > plastidial ribosome > plastidial ribosome-associated proteins > hibernation-promoting factor (PSRP1)

Organism: Sorghum bicolor
Source: MapMan bin assignment (PLAZA 5.0)

Genes assigned to this bin (1):
- LOC8061379 (ribosome-binding factor PSRP1, chloroplastic)

Identifier: 17.7.2.3.1
Parent bin: Protein biosynthesis > organelle machinery > plastidial ribosome > plastidial ribosome-associated proteins
